Pathway: Ubiquinone and other terpenoid-quinone biosynthesis - Mesorhizobium huakuii
KEGG pathway mhua00130
Organism: Mesorhizobium huakuii (Prokaryotes > Bacteria > Alphaproteobacteria > Mesorhizobium)
Projected from a reference pathway through KEGG orthologs, so not all of it need apply to this organism.
Class: Metabolism > Metabolism of cofactors and vitamins

## Ubiquinone biosynthesis, prokaryotes, chorismate (+ polyprenyl-PP) => ubiquinol (module M00117, partly present)
1) Chorismate <=> 4-Hydroxybenzoate. Reaction R01302. No gene is listed for this step.
2) 4-Hydroxybenzoate + all-trans-Polyprenyl diphosphate => 4-Hydroxy-3-polyprenylbenzoate. all-trans-Polyprenyl diphosphate + 4-Hydroxybenzoate <=> 4-Hydroxy-3-polyprenylbenzoate + Diphosphate (R05000, EC 2.5.1.39). Catalysed by 4-hydroxybenzoate polyprenyltransferase: MCHK_0938.
3) 4-Hydroxy-3-polyprenylbenzoate => 2-Polyprenylphenol. Reaction R04985. No gene is listed for this step.
4) 2-Polyprenylphenol => 2-Polyprenyl-6-hydroxyphenol. Reaction R08768. No gene is listed for this step.
5) 2-Polyprenyl-6-hydroxyphenol => 2-Polyprenyl-6-methoxyphenol. 2-Polyprenyl-6-hydroxyphenol + S-Adenosyl-L-methionine <=> 2-Polyprenyl-6-methoxyphenol + S-Adenosyl-L-homocysteine (R08769, EC 2.1.1.222). Catalysed by 2-polyprenyl-6-hydroxyphenyl methylase / 3-demethylubiquinone-9 3-methyltransferase: ubiG (MCHK_4852).
6) 2-Polyprenyl-6-methoxyphenol => 2-Methoxy-6-all-trans-polyprenyl-1,4-benzoquinol. 2-Polyprenyl-6-methoxyphenol + Oxygen <=> 2-Methoxy-6-all-trans-polyprenyl-1,4-benzoquinol + H2O (R12658, EC 1.14.13.-). Catalysed by 2-octaprenyl-6-methoxyphenol hydroxylase: MCHK_2234, MCHK_5478.
7) 2-Methoxy-6-all-trans-polyprenyl-1,4-benzoquinol => 5-Methoxy-2-methyl-3-(all-trans-polyprenyl)benzene-1,4-diol. S-Adenosyl-L-methionine + 2-Methoxy-6-all-trans-polyprenyl-1,4-benzoquinol <=> S-Adenosyl-L-homocysteine + 5-Methoxy-2-methyl-3-(all-trans-polyprenyl)benzene-1,4-diol (R09737, EC 2.1.1.201). Catalysed by demethylmenaquinone methyltransferase / 2-methoxy-6-polyprenyl-1,4-benzoquinol methylase: ubiE (MCHK_4661).
8) 5-Methoxy-2-methyl-3-(all-trans-polyprenyl)benzene-1,4-diol => 3-Demethylubiquinol. Reaction R12067. No gene is listed for this step.
9) 3-Demethylubiquinol => Ubiquinol. S-Adenosyl-L-methionine + 3-Demethylubiquinol <=> S-Adenosyl-L-homocysteine + Ubiquinol (R12657, EC 2.1.1.64). Catalysed by 2-polyprenyl-6-hydroxyphenyl methylase / 3-demethylubiquinone-9 3-methyltransferase: ubiG.

## Further reactions
* Demethylmenaquinol => Menaquinol. Demethylmenaquinol + S-Adenosyl-L-methionine <=> Menaquinol + S-Adenosyl-L-homocysteine (R09736, EC 2.1.1.163). Catalysed by demethylmenaquinone methyltransferase / 2-methoxy-6-polyprenyl-1,4-benzoquinol methylase: ubiE.
* Phylloquinone => Phylloquinol. Phylloquinone + NADH + H+ <=> Phylloquinol + NAD+ (R03816, EC 1.6.5.2). Catalysed by NAD(P)H dehydrogenase (quinone): MCHK_1242; NAD(P)H dehydrogenase (quinone): MCHK_3055, MCHK_3753.
* Menaquinone => Menaquinol. Menaquinone + H+ + NADH <=> Menaquinol + NAD+ (R02964, EC 1.6.5.2). Catalysed by NAD(P)H dehydrogenase (quinone): MCHK_1242; NAD(P)H dehydrogenase (quinone): MCHK_3055, MCHK_3753.
* 3-(4-Hydroxyphenyl)pyruvate => Homogentisate. 3-(4-Hydroxyphenyl)pyruvate + Oxygen <=> Homogentisate + CO2 (R02521, EC 1.13.11.27). Catalysed by 4-hydroxyphenylpyruvate dioxygenase: hppD (MCHK_1618).
* 2-Polyprenyl-6-methoxyphenol + Oxygen <=> 2-Polyprenyl-6-methoxy-1,4-benzoquinone + H2O (R08773, EC 1.14.13.-). Catalysed by 2-octaprenyl-6-methoxyphenol hydroxylase: MCHK_2234, MCHK_5478.
* 2-Polyprenyl-6-methoxy-1,4-benzoquinone + S-Adenosyl-L-methionine <=> 2-Polyprenyl-3-methyl-6-methoxy-1,4-benzoquinone + S-Adenosyl-L-homocysteine (R08774). Catalysed by demethylmenaquinone methyltransferase / 2-methoxy-6-polyprenyl-1,4-benzoquinol methylase: ubiE.
